Tricarboxylic acid cycle in Aliidiomarina haloalkalitolerans

Class: Carbohydrate metabolism. Proteins placed by automatic annotation (unreviewed entries).

Sub-pathway: isocitrate from oxaloacetate
Step 1 of 2: citrate synthase (unknown stereospecificity) (EC 2.3.3.16); citrate (Si)-synthase (EC 2.3.3.1). Genes: gltA (CWE06_03485, A0A432VZ42)
  oxaloacetate + acetyl-CoA + H2O = citrate + CoA + H(+) [RHEA:16845]
Step 1 of 2: citrate synthase (unknown stereospecificity) (EC 2.3.3.16); citrate (Si)-synthase (EC 2.3.3.1); 2-methylcitrate synthase (EC 2.3.3.5). Genes: CWE06_00335 (A0A432VXF6)
  oxaloacetate + acetyl-CoA + H2O = citrate + CoA + H(+) [RHEA:16845]
  propanoyl-CoA + oxaloacetate + H2O = (2S,3S)-2-methylcitrate + CoA + H(+) [RHEA:23780]
Step 2 of 2: aconitate hydratase (EC 4.2.1.3). Genes: acnA (CWE06_01040, A0A432VXR9)
  citrate = D-threo-isocitrate [RHEA:10336]
Step 2 of 2: aconitate hydratase (EC 4.2.1.3); 2-methylisocitrate dehydratase (EC 4.2.1.99). Genes: acnB (CWE06_08350, A0A432VSW1)
  citrate = D-threo-isocitrate [RHEA:10336]
  (2S,3R)-3-hydroxybutane-1,2,3-tricarboxylate = 2-methyl-cis-aconitate + H2O [RHEA:17941]

Sub-pathway: succinate from succinyl-CoA (ligase route)
Step 1 of 1: succinate--CoA ligase (ADP-forming) (EC 6.2.1.5); succinate--CoA ligase (GDP-forming) (EC 6.2.1.4). Genes: sucC (CWE06_03450, A0A432VZ21), sucD (CWE06_03445, A0A432VZ28)
  succinate + ATP + CoA = succinyl-CoA + ADP + phosphate [RHEA:17661]
  GTP + succinate + CoA = succinyl-CoA + GDP + phosphate [RHEA:22120]

Sub-pathway: fumarate from succinate (eukaryal route)
Step 1 of 1: succinate dehydrogenase (EC 1.3.5.1). Genes: CWE06_03470 (A0A432VZ29)
  a quinone + succinate = fumarate + a quinol [RHEA:40523]

Sub-pathway: (S)-malate from fumarate
Step 1 of 1: fumarate hydratase (EC 4.2.1.2). Genes: aspA (CWE06_03860, A0A432VZN1)
  (S)-malate = fumarate + H2O [RHEA:12460]

Not placed at a step:
Other members. Genes: sdhD (CWE06_03475, A0A432VZ25)
